One subsystem of AGORA2 Dysgonomonas gadei ATCC BAA 286, a genome-scale metabolic model of Dysgonomonas gadei ATCC BAA 286, version 2.01: 12 reactions and 15 genes.

1. 3-deoxy-D-arabino-heptulosonate 7-phosphate synthetase, EC 4.1.2.15
   D-Erythrose 4-phosphate + H2O + Phosphoenolpyruvate => 2-Dehydro-3-deoxy-D-arabino-heptonate 7-phosphate + phosphate  (cytosol)
   Genes: unknown gene and g.3127.peg.1745 and unknown gene

2. 3-dehydroquinate synthase, EC 4.2.3.4
   2-Dehydro-3-deoxy-D-arabino-heptonate 7-phosphate => 3-Dehydroquinate + phosphate  (cytosol)
   Genes: g.3127.peg.647

3. 3-dehydroquinate dehydratase, irreversible, EC 4.2.1.10
   3-Dehydroquinate => 3-Dehydroshikimate + H2O  (cytosol)
   Genes: g.3127.peg.1465

4. shikimate dehydrogenase, EC 1.1.1.25
   3-Dehydroshikimate + H+ + NADPH <=> NADP+ + Shikimate  (cytosol)
   Genes: g.3127.peg.684

5. shikimate kinase, EC 2.7.1.71
   ATP + Shikimate => ADP + H+ + Shikimate 5-phosphate  (cytosol)
   Genes: 742766.3.4113_1.peg

6. 3-phosphoshikimate 1-carboxyvinyltransferase, EC 2.5.1.19
   Phosphoenolpyruvate + Shikimate 5-phosphate <=> 5-O-(1-Carboxyvinyl)-3-phosphoshikimate + phosphate  (cytosol)
   Genes: 742766.3.3969.peg

7. chorismate synthase, EC 4.2.3.5
   5-O-(1-Carboxyvinyl)-3-phosphoshikimate => chorismate + phosphate  (cytosol)
   Genes: 742766.3.2013_9.peg

8. chorismate mutase, EC 5.4.99.5
   chorismate => Prephenate  (cytosol)
   Genes: 742766.3.2105.peg

9. L-arogenate:2-oxoglutarate aminotransferase, EC 2.6.1.57
   L-Arogenate + Oxaloacetate <=> L-aspartate + Prephenate  (cytosol)
   Genes: 742766.3.1023_20.peg or 742766.3.2106_16_21.peg or 742766.3.2106_16_21.peg or 742766.3.2431_21.peg or 742766.3.263_21.peg or 742766.3.2867_21.peg

10. prephenate dehydratase, EC 4.2.1.51
   H+ + Prephenate => CO2 + H2O + keto-phenylpyruvate  (cytosol)
   Genes: 742766.3.2107_13.peg

11. Phenylalanine Transaminase, EC 2.6.1.1, 2.6.1.42, 2.6.1.5, 2.6.1.57, 2.6.1.58, 2.6.1.9
   2-Oxoglutarate + L-phenylalanine <=> L-glutamate + keto-phenylpyruvate  (cytosol)
   Genes: 742766.3.1023_20.peg or 742766.3.2106_16_21.peg or 742766.3.2106_16_21.peg or 742766.3.2431_21.peg or 742766.3.263_21.peg or 742766.3.2867_21.peg

12. L-Phenylalanine Carboxy-Lyase, EC 4.1.1.28, 4.1.1.53
   H+ + L-phenylalanine => CO2 + 2-phenylethanamine  (cytosol)
   Genes: g.3127.peg.3991

Subsystem: Phenylalanine metabolism